Lipoprotein biosynthesis (diacylglyceryl transfer) in Luteimicrobium xylanilyticum

Class: Protein modification. Proteins placed by automatic annotation (unreviewed entries).

Member: phosphatidylglycerol--prolipoprotein diacylglyceryl transferase (EC 2.5.1.145). Genes: umpA (KDY119_01707, A0A5P9Q9U0)
  L-cysteinyl-[prolipoprotein] + a 1,2-diacyl-sn-glycero-3-phospho-(1'-sn-glycerol) = an S-1,2-diacyl-sn-glyceryl-L-cysteinyl-[prolipoprotein] + sn-glycerol 1-phosphate + H(+) [RHEA:56712]
